Protein modification > methylation > glutamate O-carboxy-methyltransferase
Petunia axillaris, MapMan bin assignment (PLAZA 5.0)

Identifier: 18.10.1
Parent bin: Protein modification > methylation

Genes assigned to this bin (1):
- Peaxi162Scf00045g02123
